Pyruvate metabolism - Tyto alba (Barn owl)
KEGG pathway tala00620
Organism: Tyto alba (Barn owl) (Eukaryotes > Animals > Birds > Strigiformes)
Projected from a reference pathway through KEGG orthologs, so not all of it need apply to this organism.
Class: Metabolism > Carbohydrate metabolism

[Pyruvate oxidation, pyruvate => acetyl-CoA (module M00307, complete in this genome)]
1. Pyruvate + Thiamin diphosphate => 2-(alpha-Hydroxyethyl)thiamine diphosphate. Pyruvate + Thiamin diphosphate <=> 2-(alpha-Hydroxyethyl)thiamine diphosphate + CO2 (R00014, EC 1.2.4.1). Catalysed by pyruvate dehydrogenase E1 component subunit alpha: PDHA1 (104369371); pyruvate dehydrogenase E1 component subunit beta: PDHB (104356134).
2. 2-(alpha-Hydroxyethyl)thiamine diphosphate + Enzyme N6-(lipoyl)lysine <=> [Dihydrolipoyllysine-residue acetyltransferase] S-acetyldihydrolipoyllysine + Thiamin diphosphate (R03270, EC 1.2.4.1). Catalysed by pyruvate dehydrogenase E1 component subunit alpha: PDHA1; pyruvate dehydrogenase E1 component subunit beta: PDHB.
3. [Dihydrolipoyllysine-residue acetyltransferase] S-acetyldihydrolipoyllysine <=> Acetyl-CoA + Enzyme N6-(dihydrolipoyl)lysine. Acetyl-CoA + Enzyme N6-(dihydrolipoyl)lysine <=> CoA + [Dihydrolipoyllysine-residue acetyltransferase] S-acetyldihydrolipoyllysine (R02569, EC 2.3.1.12). Catalysed by pyruvate dehydrogenase E2 component (dihydrolipoyllysine-residue acetyltransferase): DLAT (104361504).
  Alternative to steps 1-3: Pyruvate => Acetyl-CoA. Pyruvate + CoA + NAD+ <=> Acetyl-CoA + CO2 + NADH + H+ (R00209, EC 1.2.1.104). Catalysed by pyruvate dehydrogenase E1 component subunit alpha: PDHA1; pyruvate dehydrogenase E1 component subunit beta: PDHB; dihydrolipoyl dehydrogenase: DLD (104364932); pyruvate dehydrogenase E2 component (dihydrolipoyllysine-residue acetyltransferase): DLAT.
4. Enzyme N6-(dihydrolipoyl)lysine <=> Enzyme N6-(lipoyl)lysine. Enzyme N6-(dihydrolipoyl)lysine + NAD+ <=> Enzyme N6-(lipoyl)lysine + NADH + H+ (R07618, EC 1.8.1.4). Catalysed by dihydrolipoyl dehydrogenase: DLD.

[Further reactions]
  (S)-Malate <=> Pyruvate + CO2. (S)-Malate + NADP+ <=> Pyruvate + CO2 + NADPH + H+ (R00216, EC 1.1.1.40). Catalysed by malate dehydrogenase (oxaloacetate-decarboxylating)(NADP+): ME3 (104358617), ME1 (104368978).
  Oxaloacetate <=> (S)-Malate. (S)-Malate + NAD+ <=> Oxaloacetate + NADH + H+ (R00342, EC 1.1.1.37). Catalysed by malate dehydrogenase: MDH1 (104360336); malate dehydrogenase: MDH2 (104359845).
  Phosphoenolpyruvate => Pyruvate. ATP + Pyruvate <=> ADP + Phosphoenolpyruvate (R00200, EC 2.7.1.40). Catalysed by pyruvate kinase: PKM (104357317).
  Acetyl phosphate => Acetate. Acetyl phosphate + H2O <=> Acetate + Orthophosphate (R00317, EC 3.6.1.7). Catalysed by acylphosphatase: ACYP2 (104361136), ACYP1 (104369190).
  Acetyl-CoA => Acetate. Acetyl-CoA + H2O <=> CoA + Acetate (R00227, EC 3.1.2.1). Catalysed by acetyl-CoA hydrolase: ACOT12 (104362994).
  Acetate <=> Acetyl adenylate. ATP + Acetate <=> Diphosphate + Acetyl adenylate (R00316, EC 6.2.1.1). Catalysed by acetyl-CoA synthetase: ACSS1 (104359352), ACSS2 (104368406).
  Acetyl adenylate <=> Acetyl-CoA. Acetyl adenylate + CoA <=> AMP + Acetyl-CoA (R00236, EC 6.2.1.1). Catalysed by acetyl-CoA synthetase: ACSS1, ACSS2.
  Acetyl-CoA => Acetoacetyl-CoA. 2 Acetyl-CoA <=> CoA + Acetoacetyl-CoA (R00238, EC 2.3.1.9). Catalysed by acetyl-CoA C-acetyltransferase: ACAT2 (104356014), ACAT1 (104356949).
  (S)-Malate <=> Pyruvate. (S)-Malate + NAD+ <=> Pyruvate + CO2 + NADH + H+ (R00214, EC 1.1.1.38). Catalysed by malate dehydrogenase (oxaloacetate-decarboxylating): ME2 (104369133).
  Acetyl-CoA => Malonyl-CoA. ATP + Acetyl-CoA + HCO3- <=> ADP + Orthophosphate + Malonyl-CoA (R00742, EC 6.4.1.2). Catalysed by acetyl-CoA carboxylase / biotin carboxylase 2: ACACB (104361116); acetyl-CoA carboxylase / biotin carboxylase 1: ACACA (104367527).
  (R)-Lactate => Pyruvate. (R)-Lactate + 2 Ferricytochrome c <=> Pyruvate + 2 Ferrocytochrome c + 2 H+ (R00197, EC 1.1.2.4). Catalysed by D-lactate dehydrogenase (cytochrome): LDHD (116960318).
  Phosphoenolpyruvate => Pyruvate. Nucleoside triphosphate + Pyruvate <=> NDP + Phosphoenolpyruvate (R02320, EC 2.7.1.40). Catalysed by pyruvate kinase: PKM.
  Oxaloacetate <=> Phosphoenolpyruvate. GTP + Oxaloacetate <=> GDP + Phosphoenolpyruvate + CO2 (R00431, EC 4.1.1.32). Catalysed by phosphoenolpyruvate carboxykinase (GTP): PCK1 (104357874).
  Oxaloacetate <=> Phosphoenolpyruvate. ITP + Oxaloacetate <=> IDP + Phosphoenolpyruvate + CO2 (R00726, EC 4.1.1.32). Catalysed by phosphoenolpyruvate carboxykinase (GTP): PCK1.
  (S)-Malate <=> Fumarate. (S)-Malate <=> Fumarate + H2O (R01082, EC 4.2.1.2). Catalysed by fumarate hydratase, class II: FH (104355971).
  (S)-Lactate <=> Pyruvate. (S)-Lactate + NAD+ <=> Pyruvate + NADH + H+ (R00703, EC 1.1.1.27). Catalysed by L-lactate dehydrogenase: LDHA (104358990), LDHB (104361592).
  Ethanol <=> Acetaldehyde. Ethanol + NADP+ <=> Acetaldehyde + NADPH + H+ (R00746, EC 1.1.1.2). Catalysed by alcohol dehydrogenase (NADP+): AKR1A1 (104360899).
  Acetaldehyde <=> Acetate. Acetaldehyde + NAD+ + H2O <=> Acetate + NADH + H+ (R00710, EC 1.2.1.3). Catalysed by aldehyde dehydrogenase (NAD+): 104367462, 104367463, ALDH2 (104368500), ALDH16A1 (116964693); aldehyde dehydrogenase family 9 member A1: ALDH9A1 (104368445); aldehyde dehydrogenase family 7 member A1: ALDH7A1 (104360643).
  Ethanol <=> Acetaldehyde. Ethanol + NAD+ <=> Acetaldehyde + NADH + H+ (R00754, EC 1.1.1.1). Catalysed by S-(hydroxymethyl)glutathione dehydrogenase / alcohol dehydrogenase: 104368469; alcohol dehydrogenase 1/7: 104366411, 116964723, 122154910, 122154911.
  (R)-S-Lactoylglutathione => (R)-Lactate. (R)-S-Lactoylglutathione + H2O <=> Glutathione + (R)-Lactate (R01736, EC 3.1.2.6). Catalysed by hydroxyacylglutathione hydrolase: HAGH (104359896).
  (R)-Lactaldehyde <=> Methylglyoxal. (R)-Lactaldehyde + NAD+ <=> Methylglyoxal + NADH + H+ (R02527, EC 1.1.1.79). Catalysed by glyoxylate/hydroxypyruvate reductase: GRHPR (116965342).
  (R)-S-Lactoylglutathione <=> Methylglyoxal. (R)-S-Lactoylglutathione <=> Glutathione + Methylglyoxal (R02530, EC 4.4.1.5). Catalysed by lactoylglutathione lyase: GLO1 (104362791).

[Other genes on the map]
  PDHX (104367571): pyruvate dehydrogenase protein X component, mitochondrial [K13997]
  116961759: fumarylacetoacetate hydrolase domain-containing protein 2-like isoform X1 [K29029; EC 5.3.2.2]

[Modules complete in this genome]
  Pyruvate oxidation, pyruvate => acetyl-CoA (M00307)
